Ubiquinone and other terpenoid-quinone biosynthesis in Veillonella infantium (metagenomic species pangenome msp_0148c)
Subsystem of Gut microbiome atlas model msp_0148c, a genome-scale metabolic model of Veillonella infantium (metagenomic species pangenome msp_0148c). It holds 17 reactions.
The model file names no subsystems; reactions are grouped by the subsystem or pathway that their identifiers have in BiGG, VMH, KEGG or MetaCyc, so a group may be only a fragment of its pathway.

1. L-Tyrosine:2-oxoglutarate aminotransferase, EC 2.6.1.1, 2.6.1.1, 2.6.1.9, 2.6.1.5, 2.6.1.57, 2.6.1.9
   2-Oxoglutarate + L-Tyrosine <-> L-Glutamate + p-hydroxyphenylpyruvate  (cytosol)

2. Chorismate hydroxymutase, EC 5.4.4.2, 5.4.99.6
   Chorismate <-> Isochorismate  (cytosol)

3. 2-succinyl-5-enolpyruvyl-6-hydroxy-3-cyclohexene-1-carboxylate, EC 2.2.1.9
   2-Oxoglutarate + H+ + Isochorismate -> CO2 + 2-Succinyl-5-enolpyruvyl-6-hydroxy-3-cyclohexene-1-carboxylate  (cytosol)

4. O-succinylbenzoate-CoA synthase, EC 4.2.1.-, 4.2.1.113
   SHCHC -> H2O + Succinylbenzoate  (cytosol)

5. O-Succinylbenzoate:CoA ligase (AMP-forming), EC 6.2.1.26
   ATP + CoA + H+ + Succinylbenzoate -> PPi + AMP + Succinylbenzoyl-CoA  (cytosol)

6. rxn05024, EC 4.1.3.36
   H+ + Succinylbenzoyl-CoA -> H2O + 1,4-Dihydroxy-2-naphthoyl-CoA  (cytosol)

7. rxn05023, EC 3.1.2.-
   H2O + 1,4-Dihydroxy-2-naphthoyl-CoA -> CoA + H+ + 1-4-Dihydroxy-2-naphthoate  (cytosol)

8. rxn04673, EC 2.5.1.-
   1-4-Dihydroxy-2-naphthoate + Phytyl diphosphate -> CO2 + PPi + H+ + Demethylphylloquinone  (cytosol)

9. rxn04674, EC 2.1.1.-
   S-Adenosyl-L-methionine + Demethylphylloquinone -> S-Adenosyl-homocysteine + H+ + Vitamin K1  (cytosol)

10. 3-demethylubiquinone-9 3-o-methyltransferase, EC 2.1.1.64
   S-Adenosyl-L-methionine + 2-Octaprenyl-3-methyl-5-hydroxy-6-methoxy-1,4-benzoquinone <-> S-Adenosyl-homocysteine + Ubiquinone-8  (cytosol)

11. S-adenosyl-L-methionine:3-polyprenylcatechol 1-O-methyltransferase, EC 2.1.1.-
   S-Adenosyl-L-methionine + 3-Polyprenylcatechol <-> S-Adenosyl-homocysteine + 2-Polyprenyl-6-methoxyphenol  (cytosol)

12. Octaprenyl-hydroxybenzoate decarboxylase, EC 4.1.1.-
   H+ + 3-Octaprenyl-4-hydroxybenzoate -> CO2 + 2-Octaprenylphenol  (cytosol)

13. 2-octaprenyl-6-hydroxyphenol methylase, EC 2.1.1.64
   S-Adenosyl-L-methionine + 2-Octaprenyl-6-hydroxyphenol -> S-Adenosyl-homocysteine + H+ + 2-Octaprenyl-6-methoxyphenol  (cytosol)

14. rxn03397, EC 2.1.1.-
   S-Adenosyl-L-methionine + 2-Octaprenyl-6-methoxy-1,4-benzoquinone -> S-Adenosyl-homocysteine + H+ + 2-Octaprenyl-3-methyl-6-methoxy-1,4-benzoquinone  (cytosol)

15. s-adenosylmethione:2-demethylmenaquinol methyltransferase, EC 2.1.1.-
   S-Adenosyl-L-methionine + H+ + 2dmmq7 -> S-Adenosyl-homocysteine + mql7  (cytosol)

16. rxn07332, EC 2.1.1.-, 2.1.1.295
   S-Adenosyl-L-methionine + 2-Methyl-6-phytylquinol -> S-Adenosyl-homocysteine + H+ + 2,3-Dimethyl-5-phytylquinol  (cytosol)

17. rxn11642, EC 4.1.1.-
   CO2 + 2-Polyprenylphenol <-> H+ + 4-Hydroxy-3-polyprenylbenzoate  (cytosol)